Organism: Utricularia gibba
Source: MapMan bin assignment (PLAZA 5.0)

Component (1):
unitig_744.g24607

Component (1):
unitig_749.g14146

MapMan bin: RNA processing > RNA modification > thiolation > CTU1-URM1 pathway > CTU1-CTU2 tRNA thiouridylase complex
Identifier: 16.5.5.1.4
Parent bin: RNA processing > RNA modification > thiolation > CTU1-URM1 pathway
Child terms with annotated genes: RNA processing > RNA modification > thiolation > CTU1-URM1 pathway > CTU1-CTU2 tRNA thiouridylase complex > component CTU1 (1); RNA processing > RNA modification > thiolation > CTU1-URM1 pathway > CTU1-CTU2 tRNA thiouridylase complex > component CTU2 (1)
